Pathway: Exopolysaccharide biosynthesis - Streptococcus chenjunshii
KEGG pathway schj00543
Organism: Streptococcus chenjunshii (Prokaryotes > Bacteria > Bacilli > Streptococcus)
Genes are placed on KEGG's reference pathway by orthology. The organism may not use every step.
Only part of this genome's gene assignments is listed here.
Class: Metabolism > Glycan biosynthesis and metabolism

Extracellular polysaccharides or exopolysaccharides (EPS) are diverse macromolecules synthesized by microorganisms and secreted into the surrounding environment. Major parts of biofilms for bacterial communities are formed by exopolysaccharides, such as colonic acid, alginate, Psl polysaccharide, poly-N-acetyl-glucosamine and vibrio polysaccharide. Other examples of EPSs include amylovoran and stewartan in plant-pathogenic bacteria, as well as industrially used xanthan.

Genes
- cysE (DDV21_010785): serine O-acetyltransferase [K00640; EC 2.3.1.30]
- DDV21_009880: undecaprenyl/decaprenyl-phosphate alpha-N-acetylglucosaminyl 1-phosphate transferase [K02851; EC 2.7.8.33, 2.7.8.35]
